Polypeptide chain elongation in Desulfosporosinus youngiae DSM 17734

Class: Protein biosynthesis. Proteins placed by automatic annotation (unreviewed entries).

Other members. Genes: efp (DesyoDRAFT_0913, H5XSI5)
